RNA biosynthesis > RNA polymerase II-dependent transcription > transcription initiation > TFIIh basal transcription factor complex > CAK kinase module > regulatory component CYCH
Marchantia polymorpha, MapMan bin assignment (MapMan store resource 538)

Identifier: 15.3.3.5.2.3
Parent bin: RNA biosynthesis > RNA polymerase II-dependent transcription > transcription initiation > TFIIh basal transcription factor complex > CAK kinase module

Genes assigned to this bin (2):
- mapoly0001s0195
- mapoly0138s0006
